LPS core biosynthesis in Methylobacillus rhizosphaerae

Class: Bacterial outer membrane biogenesis. Proteins placed by automatic annotation (unreviewed entries).

Member: lipid IVA 3-deoxy-D-manno-octulosonic acid transferase (EC 2.4.99.12). Genes: SAMN05192560_1166 (A0A238Z9P4)
  lipid IVA (E. coli) + CMP-3-deoxy-beta-D-manno-octulosonate = alpha-Kdo-(2->6)-lipid IVA (E. coli) + CMP + H(+) [RHEA:28066]
Other members. Genes: SAMN05192560_1906 (A0A239AGF3)
